Pinene, camphor and geraniol degradation - Cyanothece sp. PCC 7425
KEGG pathway cyn00907
Organism: Cyanothece sp. PCC 7425 (Prokaryotes > Bacteria > Cyanobacteriota > Cyanothece)
Projected from a reference pathway through KEGG orthologs, so not all of it need apply to this organism.
Class: Metabolism > Metabolism of terpenoids and polyketides

[Reactions]
  7-Methyl-3-oxo-6-octenoyl-CoA => 5-Methylhex-4-enoyl-CoA. 7-Methyl-3-oxo-6-octenoyl-CoA + CoA <=> 5-Methylhex-4-enoyl-CoA + Acetyl-CoA (R08091, EC 2.3.1.16). Catalysed by acetyl-CoA acyltransferase: Cyan7425_3064.
  5-Methyl-3-oxo-4-hexenoyl-CoA => 3-Methylcrotonyl-CoA. 5-Methyl-3-oxo-4-hexenoyl-CoA + CoA <=> 3-Methylcrotonyl-CoA + Acetyl-CoA (R08095, EC 2.3.1.16). Catalysed by acetyl-CoA acyltransferase: Cyan7425_3064.
